Organism: Sorghum bicolor
Source: MapMan bin assignment (PLAZA 5.0)

Genes assigned to this bin (3):
- LOC8058104 (protein NRT1/ PTR FAMILY 6.3)
- LOC8059535 (protein NRT1/ PTR FAMILY 6.3)
- LOC8067856 (protein NRT1/ PTR FAMILY 6.3)

MapMan bin: Nutrient uptake > nitrogen assimilation > nitrate uptake system > nitrate transceptor (NRT1.1)
Identifier: 25.1.2.1
Parent bin: Nutrient uptake > nitrogen assimilation > nitrate uptake system
